External stimuli response > salinity > gibberellin-abscisic acid signalling pathways crosstalk
Chenopodium quinoa, MapMan bin assignment (PLAZA 5.0)

Identifier: 26.6.2
Parent bin: External stimuli response > salinity
Child terms with annotated genes: External stimuli response > salinity > gibberellin-abscisic acid signalling pathways crosstalk > transcription factor (DELLA) (4)

External stimuli response > salinity > gibberellin-abscisic acid signalling pathways crosstalk > transcription factor (DELLA) (4):
AUR62011055, AUR62014191, AUR62039523, LOC110729111
